# Protein biosynthesis > translation elongation

Organism: Daucus carota
Source: MapMan bin assignment (PLAZA 5.0)

Protein biosynthesis > translation elongation > eEF1 aminoacyl-tRNA binding factor activity (14):
- DCAR_019132
- DCAR_006052
- DCAR_007484
- DCAR_015309
- DCAR_001464
- DCAR_019133
- DCAR_001704
- DCAR_006050
- DCAR_015308
- DCAR_014507
- DCAR_015560
- DCAR_026222
- DCAR_018945
- DCAR_015310

Protein biosynthesis > translation elongation > eEF2 mRNA-translocation factor activity (10):
- DCAR_009928
- DCAR_019928
- DCAR_004588
- DCAR_020688
- DCAR_016476
- DCAR_016826
- DCAR_003547
- DCAR_022074
- DCAR_028436
- DCAR_009642

Protein biosynthesis > translation elongation > eEF5 poly-P/G elongation factor activity (7):
DCAR_009311, DCAR_012005, DCAR_012530, DCAR_014811, DCAR_017908, DCAR_026031, DCAR_030986

Identifier: 17.5
Parent bin: Protein biosynthesis
Child terms with annotated genes: Protein biosynthesis > translation elongation > eEF1 aminoacyl-tRNA binding factor activity (14); Protein biosynthesis > translation elongation > eEF2 mRNA-translocation factor activity (10); Protein biosynthesis > translation elongation > eEF5 poly-P/G elongation factor activity (7)
